A KEGG organism pathway
Organism: Triticum aestivum (bread wheat) (Eukaryotes > Plants > Monocots > Grass family)
The steps and any description are KEGG's general ones. This genome's genes are matched to them by orthology.

Reaction sequence 1:
1) L-Glutamate => gamma-L-Glutamyl-L-cysteine. ATP + L-Glutamate + L-Cysteine <=> ADP + Orthophosphate + gamma-L-Glutamyl-L-cysteine (R00894, EC 6.3.2.2). Catalysed by glutamate---cysteine ligase: 606345, 123180289, 123110039.
2) gamma-L-Glutamyl-L-cysteine => Glutathione. ATP + gamma-L-Glutamyl-L-cysteine + Glycine <=> ADP + Orthophosphate + Glutathione (R00497, EC 6.3.2.3). Catalysed by glutathione synthase: 543031, 543030, 123136493, 123102666, 123119862, 123143989, 123148878, 123158946, 123167324.

Further reactions:
- gamma-L-Glutamyl-L-cysteine => L-Cysteine + 5-Oxoproline. gamma-L-Glutamyl-L-cysteine <=> 5-Oxoproline + L-Cysteine (R02743, EC 4.3.2.9). Catalysed by gamma-glutamylcyclotransferase, plant: 123045600, 123131885, 123189350, 123135861, 123053442, 123143384.
- 5-Oxoproline => L-Glutamate. ATP + 5-Oxoproline + 2 H2O <=> ADP + Orthophosphate + L-Glutamate (R00251, EC 3.5.2.9). Catalysed by 5-oxoprolinase (ATP-hydrolysing): 123128391, 123145510, 123138250.
- NADPH + Glutathione disulfide => NADP+ + Glutathione. 2 Glutathione + NADP+ <=> Glutathione disulfide + NADPH + H+ (R00115, EC 1.8.1.7). Catalysed by glutathione reductase (NADPH): 123093248, 123128938, 123146096, 123098515, 123084835, 123139646.
- Glutathione => Glutathione disulfide. Hydrogen peroxide + 2 Glutathione <=> Glutathione disulfide + 2 H2O (R00274, EC 1.11.1.9). Catalysed by glutathione peroxidase: 123167327, 123046367, 123097394, 542920, 123191121, 123047500, 123151337, 123085882, 542974, 123160997, 123055295, 123091950, 123145015.
- Glutathione => Cys-Gly + L-Glutamate. Glutathione + H2O <=> Cys-Gly + L-Glutamate (R00494, EC 3.4.19.13). Catalysed by gamma-glutamyltranspeptidase / glutathione hydrolase / leukotriene-C4 hydrolase: 123077170, 123060162, 123045645, 123189408, 123068645, 123053514, 123056738.
- Cys-Gly => Glycine + L-Cysteine. Cys-Gly + H2O <=> L-Cysteine + Glycine (R00899, EC 3.4.11.1, 3.4.11.2). Catalysed by leucyl aminopeptidase: 123113641, 123191638, 123180561; aminopeptidase N: 123111555, 123120496, 123103358.
- Glutathione <=> Glutathione disulfide. Dehydroascorbate + 2 Glutathione <=> Glutathione disulfide + Ascorbate (R01108, EC 1.8.5.1). Catalysed by glutathione dehydrogenase/transferase: 123076802, 123076809, 123076818, 123164852, 543069, 123149683, 123156637, 123180069, 123105935.
- Glutathione + L-Amino acid => (5-L-Glutamyl)-L-amino acid + Cys-Gly. Glutathione + L-Amino acid <=> Cys-Gly + (5-L-Glutamyl)-L-amino acid (R01262, EC 2.3.2.2). Catalysed by gamma-glutamyltranspeptidase / glutathione hydrolase / leukotriene-C4 hydrolase: 123077170, 123060162, 123045645, 123189408, 123068645, 123053514, 123056738.
- (5-L-Glutamyl)-L-amino acid <=> 5-Oxoproline + L-Amino acid (R03749, EC 4.3.2.9). Catalysed by gamma-glutamylcyclotransferase, plant: 123045600, 123131885, 123189350, 123135861, 123053442, 123143384.
- RX + Glutathione => R-S-Glutathione. RX + Glutathione <=> Halide + R-S-Glutathione (R03522, EC 2.5.1.18). Catalysed by glutathione S-transferase: 123058829, 123059062, 123059063, 123059064, 123059151, 123059200, 123059386, 123059391, 123076584, 123076590, 123093209, 123093641, 123093642, 123110696, 543445, 123111325, 123186665, 123186666, 123059826, 123077625, 123077646, 123077647, 123094889, 123094934, 123095001, 123112175, 123112214, 123146933, 123146974, 123147020, 123165819, 123165828, 123165834, 123165867, 123166146, 123166261, 123187758, 123060566, 123060567, 123095847, 123095848, 543345, 123166282, 123167106, 123188399, 123061821, 123079264, 100037523, 123097248, 542992, 123149203, 123168062, 123168221, 123168242, 123168278, 123038282, 123038284, 123038652, 123062146, 123062150, 123080445, 123097837, 123097838, 123097840, 123132399, 123132741, 123168641, 123168658, 123168671, 123169443, 123190330, 123063159, 123063260, 123080845, 543066, 123081849, 123098075, 123098663, 123114527, 123114567, 123115468, 123115480, 123115482, 123115484, 123116109, 123150619, 123151091, 123169484, 123170628, 123170629, 123170685, 123190713, 123048324, 123064358, 123083297, 123083424, 123083427, 123098902, 123098903, 123098904, 123099461, 123116306, 123116382, 123116918, 123117115, 123117151, 123135039, 123151973, 123152359, 123152392, 123191137, 123049405, 123049416, 123049427, 123049437, 123049448, 123049460, 123065572, 123065702, 123065990, 123084194, 543369, 123100500, 123101612, 123119187, 123119188, 123119209, 123136460, 123136463, 123136465, 123136466, 123136473, 123152522, 123152656, 123153182, 123153654, 123153836, 123154307, 123154315, 123050547, 123050742, 123050743, 123050745, 123050746, 123066245, 123066248, 123066343, 123066381, 123066604, 123066616, 123066617, 123066618, 123066619, 123066621, 123066627, 123066628, 123067457, 123067566, 123085509, 123085511, 123085512, 123102055, 123120407, 123155707, 123172760, 123176148, 123176176, 123051368, 123067932, 123067933, 123102824, 123102893, 123102955, 123103037, 123103131, 123103181, 123156823, 123177008, 123177190, 123177276, 123179833, 123052522, 123069127, 123069128, 123087123, 123087125, 123087126, 101290599, 123157412, 123157431, 543002, 542999, 123180474, 123087725, 123088221, 123088224, 123088233, 123088249, 123088395, 123088398, 100037538, 123140723, 123158601, 123158624, 123159182, 123181392, 123181393, 123181394, 123181395, 101290600, 123181396, 123181397, 123181399, 123181402, 123181403, 542993, 543001, 123089268, 123089437, 123089438, 542991, 123123804, 123123822, 123159948, 123182017, 123054859, 123054874, 123072060, 123072192, 123090838, 123090839, 123090840, 123090954, 123090955, 123091330, 123091339, 123091347, 123091355, 123105844, 123105845, 123106378, 123106388, 123123831, 123123837, 123123838, 123123846, 123124021, 123124732, 123125001, 123161114, 123041772, 123055381, 123055635, 123072460, 123072462, 123072482, 123072490, 123072658, 123072659, 123073694, 123073695, 123091737, 123106989, 123107773, 123107979, 123125500, 123125619, 123125634, 123125680, 123125718, 123125737, 123125947, 123143964, 123143965, 123162224, 123162322, 123162490, 123163739, 123184377, 123042321, 123042648, 123042649, 123042868, 123042869, 123042870, 123058064, 123074672, 123075032, 123075288, 123075290, 123075291, 123075292, 123075294, 123075393, 123075442, 123075623, 123075627, 123075633, 123075634, 123075635, 123075638, 123075642, 123075644, 123075648, 123075678, 123075686, 123092521, 123092522, 123108321, 123108322, 123110166, 100037646, 123110169, 123164190, 542994, 123185209, 123185485; glutathione dehydrogenase/transferase: 123076802, 123076809, 123076818, 123164852, 543069, 123149683, 123156637, 123180069, 123105935.
- R-S-Glutathione => R-S-Cysteinylglycine + L-Glutamate. R-S-Glutathione + H2O <=> R-S-Cysteinylglycine + L-Glutamate (R03916, EC 2.3.2.2). Catalysed by gamma-glutamyltranspeptidase / glutathione hydrolase / leukotriene-C4 hydrolase: 123077170, 123060162, 123045645, 123189408, 123068645, 123053514, 123056738.
- R-S-Cysteinylglycine => S-Substituted L-cysteine + Glycine. R-S-Cysteinylglycine + H2O <=> S-Substituted L-cysteine + Glycine (R04951, EC 3.4.11.1, 3.4.11.2). Catalysed by leucyl aminopeptidase: 123113641, 123191638, 123180561; aminopeptidase N: 123111555, 123120496, 123103358.
- Glutathione => Glutathione disulfide. 2 Glutathione + ROOH <=> Glutathione disulfide + H2O + ROH (R12578, EC 1.11.1.27). Catalysed by peroxiredoxin 6: 100415869, 543108.
- Tryparedoxin => Tryparedoxin disulfide. 2'-Deoxyribonucleoside diphosphate + Tryparedoxin disulfide + H2O <=> Ribonucleoside diphosphate + Tryparedoxin (R08363, EC 1.17.4.1). Catalysed by ribonucleoside-diphosphate reductase subunit M1: 123165206, 123128868, 123146011, 123149004, 123153637, 123156757, 123139376; ribonucleoside-diphosphate reductase subunit M2: 123165377, 123149867, 123157007.
- Trypanothione => Trypanothione disulfide. 2'-Deoxyribonucleoside diphosphate + Trypanothione disulfide + H2O <=> Ribonucleoside diphosphate + Trypanothione (R08364, EC 1.17.4.1). Catalysed by ribonucleoside-diphosphate reductase subunit M1: 123165206, 123128868, 123146011, 123149004, 123153637, 123156757, 123139376; ribonucleoside-diphosphate reductase subunit M2: 123165377, 123149867, 123157007.
- NADP+ => NADPH. Isocitrate + NADP+ <=> 2-Oxoglutarate + CO2 + NADPH + H+ (R00267, EC 1.1.1.42). Catalysed by isocitrate dehydrogenase: 123078014, 123060892, 123078694, 123045993, 123061628, 123189737, 123069513, 123070247, 123053862.
- NADP+ => NADPH. 6-Phospho-D-gluconate + NADP+ <=> D-Ribulose 5-phosphate + CO2 + NADPH + H+ (R01528, EC 1.1.1.44). Catalysed by 6-phosphogluconate dehydrogenase: 123080729, 123170226, 123064785, 123151599, 123084428, 123088402, 123182795, 123072619.
- NADP+ => NADPH. beta-D-Glucose 6-phosphate + NADP+ <=> D-Glucono-1,5-lactone 6-phosphate + NADPH + H+ (R02736, EC 1.1.1.363, 1.1.1.49). Catalysed by glucose-6-phosphate 1-dehydrogenase: 123043402, 123187235, 123045808, 542778, 123097637, 123132469, 123136536, 123172285, 123051272, 123085711, 123137379, 123053692, 123092298, 123144047, 123127609, 123144722.
- Ascorbate => Dehydroascorbate. Ascorbate + Hydrogen peroxide <=> Dehydroascorbate + 2 H2O (R00644, EC 1.11.1.11). Catalysed by L-ascorbate peroxidase: 123043447, 123043501, 123111065, 123165359, 123187311, 542880, 123146328, 123045501, 123130688, 123189249, 123189250, 123097814, 123048498, 123151359, 123152520, 123085536, 123120058, 123176406, 123051366, 123102836, 123156422, 123053349, 123140069, 123184518, 123092501, 123164630.
- L-Ornithine => Putrescine. L-Ornithine <=> Putrescine + CO2 (R00670, EC 4.1.1.17). Catalysed by ornithine decarboxylase: 123167963, 123169530, 123116570, 123116572, 123116723, 123154015, 123125177, 123161711, 123107430, 100682469, 123125306.
- Putrescine => Spermidine. S-Adenosylmethioninamine + Putrescine <=> 5'-Methylthioadenosine + Spermidine (R01920, EC 2.5.1.16). Catalysed by spermidine synthase: 123165222, 123165347, 123111597, 123147926, 123152085, 123152095, 123103399, 123120961, 100682470, 123157056, 123162541, 123164645.
- Cadaverine => Aminopropylcadaverine. S-Adenosylmethioninamine + Cadaverine <=> 5'-Methylthioadenosine + Aminopropylcadaverine (R08359, EC 2.5.1.16). Catalysed by spermidine synthase: 123165222, 123165347, 123111597, 123147926, 123152085, 123152095, 123103399, 123120961, 100682470, 123157056, 123162541, 123164645.

Compounds on the reference map, across all species:
NADPH; NADP+; Acetyl-CoA; L-Glutamate; Glycine; Glutathione; Ascorbate; L-Ornithine; L-Cysteine; Glutathione disulfide; Putrescine; L-Amino acid; Spermidine; gamma-L-Glutamyl-L-cysteine; Spermine; RX; Cys-Gly; Cadaverine; 5-Oxoproline; Trypanothione; R-S-Glutathione; Trypanothione disulfide; Bis-gamma-glutamylcystine; (5-L-Glutamyl)-L-amino acid; Dehydroascorbate; S-Substituted L-cysteine; S-Substituted N-acetyl-L-cysteine; R-S-Cysteinylglycine; Glutathionylspermidine; Glutathionylspermine; Bis(glutathionyl)spermine; Bis(glutathionyl)spermine disulfide; Aminopropylcadaverine; Glutathionylaminopropylcadaverine; Homotrypanothione; Homotrypanothione disulfide; Tryparedoxin; Tryparedoxin disulfide

Name of this pathway: Glutathione metabolism - Triticum aestivum (bread wheat)
KEGG pathway taes00480
Class: Metabolism > Metabolism of other amino acids

Modules complete in this genome:
- Glutathione biosynthesis, glutamate => glutathione (M00118)

Related pathways:
- Arginine biosynthesis; Alanine, aspartate and glutamate metabolism; Cysteine and methionine metabolism; Taurine and hypotaurine metabolism; Cyanoamino acid metabolism
